Organism: Fragaria vesca
Source: MapMan bin assignment (PLAZA 5.0)

Subgroup 1 (1):
FvH4_4g08210

Kinase (2):
FvH4_6g29330, FvH4_6g29340

NAD-dependent dehydrogenase (5):
FvH4_6g22261, FvH4_6g24491, FvH4_6g24492, FvH4_7g02020, FvH4_7g02190

FAD-dependent dehydrogenase (1):
FvH4_7g18820

MapMan bin: Lipid metabolism > lipid degradation > glycerol metabolism
Identifier: 5.7.4
Parent bin: Lipid metabolism > lipid degradation
Child terms with annotated genes: Lipid metabolism > lipid degradation > glycerol metabolism > glycerol-3-phosphatase (1); Lipid metabolism > lipid degradation > glycerol metabolism > glycerol kinase (2); Lipid metabolism > lipid degradation > glycerol metabolism > NAD-dependent glycerol-3-phosphate dehydrogenase (5); Lipid metabolism > lipid degradation > glycerol metabolism > FAD-dependent glycerol-3-phosphate dehydrogenase (1)
